Gut microbiome atlas model msp_1083: genome-scale metabolic model of unclassified Alistipes (metagenomic species pangenome msp_1083)
An automatically built model of a metagenomic species pangenome from the Human Gut Microbiome Atlas. It has no gene rules.

The model has 1618 reactions, 1620 metabolites and 0 genes. Metabolites by compartment: cytosol 1475, boundary 144, extracellularC 1.
The model file names no subsystems; reactions are grouped by the subsystem or pathway that their identifiers have in BiGG, VMH, KEGG or MetaCyc, so a group may be only a fragment of its pathway.

Subsystems (reactions, genes):
- Reactions with no subsystem: 485, 0
- Transport: 159, 0
- Exchange and demand reactions: 135, 0
- Purine metabolism: 64, 0
- Pyrimidine metabolism: 45, 0
- Fatty acid biosynthesis: 44, 0
- Glycine, serine and threonine metabolism: 22, 0
- Porphyrin and chlorophyll metabolism: 20, 0
- Arginine and proline metabolism: 20, 0
- Terpenoid backbone biosynthesis: 17, 0
- Glycolysis / Gluconeogenesis: 16, 0
- Nicotinate and nicotinamide metabolism: 16, 0
- Cysteine and methionine metabolism: 16, 0
- Ubiquinone and other terpenoid-quinone biosynthesis: 16, 0
- One carbon pool by folate: 16, 0
- Aminoacyl-tRNA biosynthesis: 16, 0
- Amino sugar and nucleotide sugar metabolism: 15, 0
- Alanine, aspartate and glutamate metabolism: 15, 0
- Starch and sucrose metabolism: 14, 0
- Lysine biosynthesis: 14, 0
- Histidine metabolism: 14, 0
- Steroid hormone biosynthesis: 14, 0
- Pentose and glucuronate interconversions: 13, 0
- Phenylalanine, tyrosine and tryptophan biosynthesis: 13, 0
- Glycerolipid metabolism: 13, 0
- Valine, leucine and isoleucine biosynthesis: 13, 0
- Pentose phosphate pathway: 13, 0
- Lipopolysaccharide biosynthesis: 13, 0
- Pantothenate and CoA biosynthesis: 12, 0
- Folate biosynthesis: 12, 0
- Fructose and mannose metabolism: 12, 0
- Galactose metabolism: 11, 0
- Propanoate metabolism: 11, 0
- Drug metabolism - other enzymes: 11, 0
- Pyruvate metabolism: 10, 0
- Glycerophospholipid metabolism: 10, 0
- Fatty Acid Degradation: 10, 0
- Glyoxylate and dicarboxylate metabolism: 9, 0
- Thiamine metabolism: 9, 0
- Valine, leucine and isoleucine degradation: 8, 0
- Butanoate metabolism: 8, 0
- Primary bile acid biosynthesis: 8, 0
- Peptidoglycan biosynthesis: 8, 0
- Chloroalkane and chloroalkene degradation: 8, 0
- Riboflavin metabolism: 7, 0
- Vitamin B6 metabolism: 7, 0
- Streptomycin biosynthesis: 7, 0
- Citrate cycle (TCA cycle): 7, 0
- Tryptophan metabolism: 7, 0
- Sphingolipid metabolism: 7, 0
- Tyrosine metabolism: 6, 0
- Chlorocyclohexane and chlorobenzene degradation: 6, 0
- Glutathione metabolism: 5, 0
- beta-Alanine metabolism: 5, 0
- Inositol phosphate metabolism: 5, 0
- Cyanoamino acid metabolism: 5, 0
- Benzoate degradation: 5, 0
- D-Glutamine and D-glutamate metabolism: 4, 0
- Phenylalanine metabolism: 4, 0
- Aminobenzoate degradation: 4, 0
- Lysine degradation: 3, 0
- Methane metabolism: 3, 0
- Nitrogen metabolism: 3, 0
- Retinol metabolism: 3, 0
- Phenylpropanoid biosynthesis: 3, 0
- Ascorbate and aldarate metabolism: 3, 0
- Ether lipid metabolism: 3, 0
- alpha-Linolenic acid metabolism: 3, 0
- Nitrotoluene degradation: 3, 0
- Taurine and hypotaurine metabolism: 2, 0
- D-Alanine metabolism: 2, 0
- Sulfur metabolism: 2, 0
- Carbon fixation in photosynthetic organisms: 2, 0
- Biotin metabolism: 2, 0
- Synthesis and degradation of ketone bodies: 2, 0
- L-idonate degradation: 2, 0
- Steroid biosynthesis: 2, 0
- Butirosin and neomycin biosynthesis: 2, 0
- Limonene and pinene degradation: 2, 0
- Polyketide sugar unit biosynthesis: 2, 0
- Naphthalene degradation: 2, 0
- glycine betaine biosynthesis IV (from glycine): 2, 0
- Lipoic acid metabolism: 2, 0
- (aminomethyl)phosphonate degradation: 1, 0
- pyruvate fermentation to acetate and lactate I: 1, 0
- superoxide radicals degradation: 1, 0
- glucose and glucose-1-phosphate degradation: 1, 0
- superpathway of chorismate metabolism: 1, 0
- S-methyl-5-thio-alpha-D-ribose 1-phosphate degradation II: 1, 0
- sorbitol biosynthesis II: 1, 0
- beta-alanine biosynthesis II: 1, 0
- succinoglycan biosynthesis: 1, 0
- Caprolactam degradation: 1, 0
- L-lysine biosynthesis I: 1, 0
- phenylmercury acetate degradation: 1, 0
- Tropane, piperidine and pyridine alkaloid biosynthesis: 1, 0
- Biosynthesis of siderophore group nonribosomal peptides: 1, 0
- methylglyoxal degradation VI: 1, 0
- lactose degradation II: 1, 0
- Selenocompound metabolism: 1, 0
- Polycyclic aromatic hydrocarbon degradation: 1, 0
- Biosynthesis of ansamycins: 1, 0
- Biosynthesis of vancomycin group antibiotics: 1, 0
- Metabolism of xenobiotics by cytochrome P450: 1, 0
- colanic acid building blocks biosynthesis: 1, 0
- superpathway of L-arginine and L-ornithine degradation: 1, 0
- long-chain fatty acid activation: 1, 0
- N-Glycan biosynthesis: 1, 0
- Fatty acid elongation: 1, 0
- Glycosphingolipid biosynthesis - ganglio series: 1, 0
- Penicillin and cephalosporin biosynthesis: 1, 0
- UREA CYCLE: 1, 0
- vancomycin resistance I: 1, 0
- Biosynthesis of unsaturated fatty acids: 1, 0
- Styrene degradation: 1, 0
- superpathway of cytosolic glycolysis (plants), pyruvate dehydrogenase and TCA cycle: 1, 0
- superpathway of fatty acid biosynthesis II (plant): 1, 0
- palmitate biosynthesis I (animals and fungi): 1, 0
- superpathway of branched chain amino acid biosynthesis: 1, 0
- spermine and spermidine degradation I: 1, 0
- superpathway of phospholipid biosynthesis I (bacteria): 1, 0
- Flavone and flavonol biosynthesis: 1, 0
- 1,5-anhydrofructose degradation: 1, 0
- sulfide oxidation III (persulfide dioxygenase): 1, 0
- ketogluconate metabolism: 1, 0
- ATP biosynthesis: 1, 0
- L-leucine degradation I: 1, 0

Biomass reaction Biomass_Bacteria: 54.613 H2O + 59.98 ATP + 0.001787 NAD + 4.5e-05 NADH + 0.000335 NADPH + 0.000112 NADP + 0.000168 CoA + 0.01128 NH3 + 0.000223 FAD + 0.000223 Pyridoxal phosphate + 0.000223 S-Adenosyl-L-methionine + 0.000279 Acetyl-CoA + 0.2557 L-Glutamate + 0.000223 Heme + 0.003008 Mn2+ + 0.5953 Glycine + 0.003008 Zn2+ + 0.4991 L-Alanine + 0.2091 GTP + 0.3334 L-Lysine + 0.2342 L-Aspartate + 0.000223 GSH + 0.00376 Sulfate + 0.2874 L-Arginine + 0.1298 CTP + 0.2557 L-Glutamine + 0.2097 L-Serine + 0.000223 TPP + 0.003008 Cu2+ + 0.1493 L-Methionine + 0.1401 UTP + 0.004512 Ca2+ + 0.05523 L-Tryptophan + 0.18 L-Phenylalanine + 0.134 L-Tyrosine + 3.1e-05 Malonyl-CoA + 9.8e-05 Succinyl-CoA + 0.08899 L-Cysteine + 0.000223 Tetrahydrofolate + 0.004512 Cl- + 0.4378 L-Leucine + 0.02481 dATP + 0.03327 Putrescine + 0.0921 L-Histidine + 0.000223 5-10-Methylenetetrahydrofolate + 0.2148 L-Proline + 0.2342 L-Asparagine + 0.003008 Co2+ + 0.4119 L-Valine + 0.2465 L-Threonine + 0.000223 10-Formyltetrahydrofolate + 0.000223 Chorismate + 0.000223 Riboflavin + 0.02561 dGTP + 0.007519 Mg + 0.006744 Spermidine + 0.2823 L-Isoleucine + 0.000223 5-Methyltetrahydrofolate + 0.02561 dCTP + 0.02481 TTP + 0.000223 Siroheme + 5.5e-05 Bactoprenyl diphosphate + 0.006767 Fe2+ + 0.006767 fe3 + 0.001345 two linked disacharide tripeptide murein units (uncrosslinked, middle of chain) + 0.000605 two disacharide linked murein units, tripeptide crosslinked tetrapeptide (A2pm->D-ala) (middle of chain) + 0.005381 two linked disacharide tetrapeptide murein units (uncrosslinked, middle of chain) + 0.005448 two disacharide linked murein units, tetrapeptide corsslinked tetrapeptide (A2pm->D-ala) (middle of chain) + 0.000673 three disacharide linked murein units (tetrapeptide crosslinked tetrapeptide (A2pm->D-ala) & tetrapeptide corsslinked tetrapeptide (A2pm->D-ala)) (middle of chain) => 59.81 ADP + 58.8062 Phosphate + 0.7498 PPi + 59.81 H+ + Biomass